Intracellular auxin transport

Organism: Ananas comosus
Source: Plant Reactome R-ACO-8868949; GO: obsolete auxin homeostasis (GO:0010252)

Inferred computationally, by protein orthology, from the curated rice pathway; names of forms and residue numbers follow that pathway's proteins.

Parent pathway: Auxin transport

Steps (the source gives no order):

Step 1: PIN LIKES mediated auxin transport from endoplasmic reticulum to cytosol
Inputs: IAA [endoplasmic reticulum lumen]
Outputs: IAA [cytosol]
Catalyst: PILS homolog auxin transporter [endoplasmic reticulum membrane], auxin transmembrane transporter activity
Where:
  IAA = indole-3-acetic acid
  PILS homolog auxin transporter = any of Aco000734.1.path1, Homologues of PILS2, Homologues of PILS6a, LOC109727669
  Homologues of PILS2 = any of Aco012663.1.path1, LOC109710455
  Homologues of PILS6a = any of Aco007145.1.path1, Aco024698.1.path1

Step 2: IAA transport from vacuolar lumen to cytoplasm: WAT1 mediated
Inputs: IAA [plant-type vacuole lumen]
Outputs: IAA [cytosol]
Catalyst: Aco010241.1.path1 [plant-type vacuole membrane], auxin transmembrane transporter activity

Participating genes (7): Aco000734.1.path1, Aco007145.1.path1, Aco010241.1.path1, Aco012663.1.path1, Aco024698.1.path1, LOC109710455, LOC109727669